CRISPR-Cas system in Zoogloeaceae bacteirum Par-f-2

Genome GCA_003054515.1 (Betaproteobacteria); 15 of 46 orthologous groups present.

- Cas3, CRISPR-Cas type I system-associated endonuclease/helicase Cas3 (COG1203): C3497_14065 (AVZ80422.1, 859 aa)
- Cmr4, CRISPR-Cas system type III CMR-effector complex subunit Cmr4, RAMP superfamily Cas7 group (COG1336): C3497_08215 (AVZ79422.1, 313 aa)
- Cas2, CRISPR/Cas system-associated endoribonuclease Cas2 (COG1343): C3497_08245 (AVZ79428.1, 94 aa), C3497_08260 (AVZ79431.1, 115 aa)
- Cas10, CRISPR/Cas system-associated protein Cas10, large subunit of type III CRISPR-Cas systems, contains HD superfamily nuclease domain (COG1353): C3497_08195 (AVZ79418.1, 979 aa)
- Cmr1, CRISPR-Cas system type III CMR-effector complex subunit Cmr1, RAMP superfamily Cas7 group (COG1367): C3497_08190 (AVZ79417.1, 367 aa)
- Cas1, CRISPR-Cas system-associated integrase Cas1 (COG1518): C3497_08250 (AVZ79429.1, 330 aa), C3497_08255 (AVZ79430.1, 268 aa), C3497_14100 (AVZ80429.1, 308 aa)
- Cmr6, CRISPR/Cas system CMR subunit Cmr6, Cas7 group, RAMP superfamily (COG1604): C3497_08225 (AVZ79424.1, 403 aa)
- Cas5, CRISPR/Cas system-associated protein Cas5, RAMP superfamily (COG1688): C3497_14085 (AVZ80426.1, 222 aa)
- Cmr5, CRISPR-Cas system type III CMR-effector complex small subunit Cmr5 (COG3337): C3497_08220 (AVZ79423.1, 130 aa)
- Csa3, CRISPR-associated protein Csa3, CARF domain (COG3415): C3497_02395 (AVZ78445.1, 346 aa), C3497_08555 (AVZ79483.1, 346 aa), C3497_09770 (AVZ79696.1, 346 aa), C3497_10630 (AVZ79836.1, 361 aa)
- Cas6a, CRISPR/Cas system endoribonuclease Cas6, RAMP superfamily (COG5551): C3497_08240 (AVZ79427.1, 360 aa)
- Cas6e, CRISPR-Cas system endoribonuclease Cas6e, RAMP superfamily (COG5934): C3497_14080 (AVZ80425.1, 385 aa)
- Cas8e, CRISPR-Cas system type I-E effector complex large subunit Cas8e (COG5942): C3497_14070 (AVZ80423.1, 518 aa)
- Cse2gr11, CRISPR-Cas system type I-E effector complex small subunit Cse2 (COG5949): C3497_14075 (AVZ80424.1, 181 aa)
- Csx10gr5, CRISPR-Cas system type II-D effector complex subunit Csx10, RAMP superfamily Cas5 group (COG5950): C3497_08200 (AVZ79419.1, 379 aa)
Not found in this genome: Csm5 (COG1332), Csm3 (COG1337), Csm2 (COG1421), Cas4 (COG1468), Csx1 (COG1517), Csm4 (COG1567), Cas6 (COG1583), Cmr3 (COG1769), Cas7 (COG1857), Cas3 (COG2254), Cas9 (COG3513), Cas7 (COG3649), Csm6 (COG4006), Cas4 (COG4343), Cas10d (COG5930), Cas12a (COG5931), Cas3f (COG5932), Cas5f (COG5933), Cas6f (COG5935), Cas7f (COG5936), Cas8a4 (COG5937), Cas8b1 (COG5938), Cas8b2 (COG5939), Cas8b3 (COG5940), Cas8c (COG5941), Cas8f (COG5943), Cas8g1 (COG5944), Csb1gr7 (COG5945), Csb5gr5 (COG5946), Csc1gr5 (COG5947), Csc2gr7 (COG5948)
